Organism: Dioscorea dumetorum
Source: MapMan bin assignment (PLAZA 5.0)

Genes assigned to this bin (7):
DDU102G0037, DDU256G0442, DDU681G0165, DDU102G0212, DDU009G0064, DDU693G0321, DDU643G0012

MapMan bin: Cell cycle organisation > cell cycle control > cyclin-dependent regulation > cyclin activities > cyclin (CYCP)
Identifier: 13.1.1.1.7
Parent bin: Cell cycle organisation > cell cycle control > cyclin-dependent regulation > cyclin activities
